Organism: Escherichia coli (strain UTI89 / UPEC)
Category: Metabolic
Propagated by homology from PW001890

## Description
The pathway starts with trans-cinnamate interacting with a hydrogen ion, an oxygen molecule, and a NADH through a cinnamate dioxygenase resulting in a NAD and a cis-3-(3-Carboxyethenyl)-3,5-cyclohexadiene-1,2-diol which then interact together through a 2,3-dihydroxy-2,3-dihydrophenylpropionate dehydrogenase resulting in the release of a hydrogen ion, an NADH molecule and a 2,3 dihydroxy-trans-cinnamate. The second way by which the 2,3 dihydroxy-trans-cinnamate is acquired is through a 3-hydroxy-trans-cinnamate interacting with a hydrogen ion, a NADH and an oxygen molecule through a 3-(3-hydroxyphenyl)propionate 2-hydroxylase resulting in the release of a NAD molecule, a water molecule and a 2,3-dihydroxy-trans-cinnamate. The compound 2,3 dihydroxy-trans-cinnamate then interacts with an oxygen molecule through a 2,3-dihydroxyphenylpropionate 1,2-dioxygenase resulting in a hydrogen ion and a 2-hydroxy-6-oxonona-2,4,7-triene-1,9-dioate. The latter compound then interacts with a water molecule through a 2-hydroxy-6-oxononatrienedioate hydrolase resulting in a release of a hydrogen ion, a fumarate molecule and (2Z)-2-hydroxypenta-2,4-dienoate. The latter compound reacts spontaneously to isomerize into a 2-oxopent-4-enoate. This compound is then hydrated through a 2-oxopent-4-enoate hydratase resulting in a 4-hydroxy-2-oxopentanoate. This compound then interacts with a 4-hydroxy-2-ketovalerate aldolase resulting in the release of a pyruvate, and an acetaldehyde. The acetaldehyde then interacts with a coenzyme A and a NAD molecule through a acetaldehyde dehydrogenase resulting in a hydrogen ion, a NADH and an acetyl-coa which can be incorporated into the TCA cycle

## Reactions among these elements
1. (2Z)-2-hydroxypenta-2,4-dienoate => 2-oxopent-4-enoate
2. 2-Hydroxy-2,4-pentadienoate => 2-oxopent-4-enoate

## Proteins
7-alpha-hydroxysteroid dehydrogenase; Acetate kinase; Nitric oxide reductase FlRd-NAD(+) reductase; Reductase; Pimeloyl-[acyl-carrier protein] methyl ester esterase; L-ribulose-5-phosphate 4-epimerase; 2-isopropylmalate synthase

## Genes in the diagram
UTI89_C0358, hdhA, ackA, norW, tas, yfjI, bioH, sgbE, leuA, UTI89_C4556, visC

## Compounds and other labels in the diagram
(2Z)-2-hydroxypenta-2,4-dienoate; 2-Hydroxy-2,4-pentadienoate; 2-Hydroxy-3-(4-hydroxyphenyl)propenoic acid; 2-Hydroxy-6-ketononadienedicarboxylate; 2-Hydroxy-6-ketononatrienedioate; 2-oxopent-4-enoate; 3-(2,3-dihydroxyphenyl)propanoate; 3-(3-Hydroxyphenyl)propanoic acid; 4-hydroxy-2-oxopentanoate; Acetaldehyde; Acetyl-CoA; cis-3-(3-Carboxyethenyl)-3,5-cyclohexadiene-1,2-diol; Coenzyme A; Fumaric acid; Hydrogen Ion; m-Coumaric acid; NAD; NADH; NAD  H+; Oxygen; Protein; Pyruvic acid; Succinic acid; trans-Cinnamic acid; Water

Pathway: 2-Oxopent-4-enoate Metabolism (PW479302)